Pathway: Pyruvate metabolism - Pseudomonas donghuensis
KEGG pathway pdw00620
Organism: Pseudomonas donghuensis (Prokaryotes > Bacteria > other Gammaproteobacteria > Pseudomonas)
Genes are placed on KEGG's reference pathway by orthology. The organism may not use every step.
Class: Metabolism > Carbohydrate metabolism

Pyruvate oxidation, pyruvate => acetyl-CoA (module M00307, complete in this genome)
1. Pyruvate + Thiamin diphosphate => 2-(alpha-Hydroxyethyl)thiamine diphosphate. Pyruvate + Thiamin diphosphate <=> 2-(alpha-Hydroxyethyl)thiamine diphosphate + CO2 (R00014, EC 1.2.4.1). Catalysed by pyruvate dehydrogenase E1 component: mdeB (BV82_4665), aceE (BV82_1839).
2. 2-(alpha-Hydroxyethyl)thiamine diphosphate + Enzyme N6-(lipoyl)lysine <=> [Dihydrolipoyllysine-residue acetyltransferase] S-acetyldihydrolipoyllysine + Thiamin diphosphate (R03270, EC 1.2.4.1). Catalysed by pyruvate dehydrogenase E1 component: mdeB, aceE.
3. [Dihydrolipoyllysine-residue acetyltransferase] S-acetyldihydrolipoyllysine <=> Acetyl-CoA + Enzyme N6-(dihydrolipoyl)lysine. Acetyl-CoA + Enzyme N6-(dihydrolipoyl)lysine <=> CoA + [Dihydrolipoyllysine-residue acetyltransferase] S-acetyldihydrolipoyllysine (R02569, EC 2.3.1.12). Catalysed by pyruvate dehydrogenase E2 component (dihydrolipoyllysine-residue acetyltransferase): BV82_2860, aceF (BV82_1838).
  Alternative to steps 1-3: Pyruvate => Acetyl-CoA. Pyruvate + CoA + NAD+ <=> Acetyl-CoA + CO2 + NADH + H+ (R00209, EC 1.2.1.104). Catalysed by pyruvate dehydrogenase E1 component: mdeB, aceE; dihydrolipoyl dehydrogenase: lpdA (BV82_2259), lpdA (BV82_0838), lpdA (BV82_1042); pyruvate dehydrogenase E2 component (dihydrolipoyllysine-residue acetyltransferase): BV82_2860, aceF.
4. Enzyme N6-(dihydrolipoyl)lysine <=> Enzyme N6-(lipoyl)lysine. Enzyme N6-(dihydrolipoyl)lysine + NAD+ <=> Enzyme N6-(lipoyl)lysine + NADH + H+ (R07618, EC 1.8.1.4). Catalysed by dihydrolipoyl dehydrogenase: lpdA.

C4-dicarboxylic acid cycle, NADP - malic enzyme type (module M00172, partly present)
1. Phosphoenolpyruvate => Oxaloacetate. Orthophosphate + Oxaloacetate <=> H2O + Phosphoenolpyruvate + CO2 (R00345, EC 4.1.1.31). Catalysed by phosphoenolpyruvate carboxylase: ppc (BV82_0500).
2. Oxaloacetate <=> (S)-Malate. Reaction R00343. No gene is listed for this step.
3. (S)-Malate <=> Pyruvate + CO2. (S)-Malate + NADP+ <=> Pyruvate + CO2 + NADPH + H+ (R00216, EC 1.1.1.40). Catalysed by malate dehydrogenase (oxaloacetate-decarboxylating)(NADP+): BV82_2559.
4. Pyruvate <=> Phosphoenolpyruvate. Reaction R00206. No gene is listed for this step.

Further reactions
  Acetyl-CoA <=> Acetyl phosphate. Acetyl-CoA + Orthophosphate <=> CoA + Acetyl phosphate (R00230, EC 2.3.1.8). Catalysed by phosphate acetyltransferase: pta (BV82_0161).
  Pyruvate <=> Phosphoenolpyruvate. ATP + Pyruvate + H2O <=> AMP + Phosphoenolpyruvate + Orthophosphate (R00199, EC 2.7.9.2). Catalysed by pyruvate, water dikinase: ppsA (BV82_3971).
  Phosphoenolpyruvate => Pyruvate. ATP + Pyruvate <=> ADP + Phosphoenolpyruvate (R00200, EC 2.7.1.40). Catalysed by pyruvate kinase: pyk (BV82_0947), pyk (BV82_4578).
  Acetate <=> Acetyl-CoA. ATP + Acetate + CoA <=> ADP + Acetyl-CoA + Orthophosphate (R00229, EC 6.2.1.13). Catalysed by acetate---CoA ligase (ADP-forming): BV82_5125.
  Acetate <=> Acetyl adenylate. ATP + Acetate <=> Diphosphate + Acetyl adenylate (R00316, EC 6.2.1.1). Catalysed by acetyl-CoA synthetase: acs (BV82_0800), BV82_1123, acs (BV82_4838).
  Acetyl adenylate <=> Acetyl-CoA. Acetyl adenylate + CoA <=> AMP + Acetyl-CoA (R00236, EC 6.2.1.1). Catalysed by acetyl-CoA synthetase: acs, BV82_1123.
  Acetyl-CoA => Acetoacetyl-CoA. 2 Acetyl-CoA <=> CoA + Acetoacetyl-CoA (R00238, EC 2.3.1.9). Catalysed by acetyl-CoA C-acetyltransferase: BV82_2900, BV82_1125, BV82_3193, BV82_2012, BV82_4840.
  Acetyl-CoA => (S)-Malate. (S)-Malate + CoA <=> Acetyl-CoA + H2O + Glyoxylate (R00472, EC 2.3.3.9). Catalysed by malate synthase: BV82_1859.
  Pyruvate => Oxaloacetate. ATP + Pyruvate + HCO3- <=> ADP + Orthophosphate + Oxaloacetate (R00344, EC 6.4.1.1). Catalysed by pyruvate carboxylase subunit A: BV82_2239; pyruvate carboxylase subunit B: oadA (BV82_2238).
  Oxaloacetate => Pyruvate. Oxaloacetate <=> Pyruvate + CO2 (R00217, EC 4.1.1.112). Catalysed by oxaloacetate decarboxylase: BV82_0637.
  Acetate <=> Acetyl-CoA. Succinyl-CoA + Acetate <=> Acetyl-CoA + Succinate (R10343, EC 2.8.3.18). Catalysed by succinyl-CoA:acetate CoA-transferase: BV82_2398.
  Acetyl-CoA => Malonyl-CoA. ATP + Acetyl-CoA + HCO3- <=> ADP + Orthophosphate + Malonyl-CoA (R00742, EC 6.4.1.2). Catalysed by acetyl-CoA carboxylase, biotin carboxylase subunit: accC (BV82_2865); acetyl-CoA carboxylase carboxyl transferase subunit alpha: BV82_0546; acetyl-CoA carboxylase carboxyl transferase subunit beta: BV82_4019; acetyl-CoA carboxylase biotin carboxyl carrier protein: BV82_2866.
  Acetyl-CoA => alpha-Isopropylmalate. alpha-Isopropylmalate + CoA <=> Acetyl-CoA + 3-Methyl-2-oxobutanoic acid + H2O (R01213, EC 2.3.3.13). Catalysed by 2-isopropylmalate synthase: leuA (BV82_0402).
  (R)-Lactate => Pyruvate. (R)-Lactate + Acceptor <=> Pyruvate + Reduced acceptor (R00297, EC 1.1.99.6). Catalysed by D-lactate dehydrogenase: BV82_4879.
  (R)-Lactate <=> Pyruvate. (R)-Lactate + NAD+ <=> Pyruvate + NADH + H+ (R00704, EC 1.1.1.28). Catalysed by D-lactate dehydrogenase: BV82_4306.
  Oxaloacetate <=> Phosphoenolpyruvate. ATP + Oxaloacetate <=> ADP + Phosphoenolpyruvate + CO2 (R00341, EC 4.1.1.49). Catalysed by phosphoenolpyruvate carboxykinase (ATP): BV82_1691.
  Phosphoenolpyruvate => Pyruvate. Nucleoside triphosphate + Pyruvate <=> NDP + Phosphoenolpyruvate (R02320, EC 2.7.1.40). Catalysed by pyruvate kinase: pyk.
  (S)-Malate <=> Fumarate. (S)-Malate <=> Fumarate + H2O (R01082, EC 4.2.1.2). Catalysed by fumarate hydratase, class I: BV82_4581; fumarate hydratase, class II: BV82_0324, BV82_4193.
  (S)-Malate <=> Oxaloacetate. (S)-Malate + FAD <=> Oxaloacetate + FADH2 (R01257, EC 1.1.5.4). Catalysed by malate dehydrogenase (quinone): mqo (BV82_0130), mqo (BV82_3928).
  (S)-Lactate => Pyruvate. (S)-Lactate + 2 Ferricytochrome c <=> Pyruvate + 2 Ferrocytochrome c + 2 H+ (R00196, EC 1.1.2.3). Catalysed by L-lactate dehydrogenase (cytochrome): lldD (BV82_4878).
  Acetaldehyde <=> Acetate. Acetaldehyde + NAD+ + H2O <=> Acetate + NADH + H+ (R00710, EC 1.2.1.3). Catalysed by aldehyde dehydrogenase (NAD+): BV82_5128.
  Acetaldehyde <=> Acetate. Acetaldehyde + NADP+ + H2O <=> Acetate + NADPH + H+ (R00711, EC 1.2.1.-). Catalysed by aldehyde dehydrogenase: BV82_1129, BV82_4952.
  Ethanol <=> Acetaldehyde. Ethanol + NAD+ <=> Acetaldehyde + NADH + H+ (R00754, EC 1.1.1.1). Catalysed by S-(hydroxymethyl)glutathione dehydrogenase / alcohol dehydrogenase: BV82_0554; alcohol dehydrogenase: yiaY (BV82_5069).
  (R)-S-Lactoylglutathione => (R)-Lactate. (R)-S-Lactoylglutathione + H2O <=> Glutathione + (R)-Lactate (R01736, EC 3.1.2.6). Catalysed by hydroxyacylglutathione hydrolase: BV82_0156, gloB (BV82_1112).
  (R)-S-Lactoylglutathione <=> Methylglyoxal. (R)-S-Lactoylglutathione <=> Glutathione + Methylglyoxal (R02530, EC 4.4.1.5). Catalysed by lactoylglutathione lyase: gloA (BV82_3207).
  Ethanol <=> Acetaldehyde. Ethanol + 2 Ferricytochrome c <=> 2 Ferrocytochrome c + Acetaldehyde + 2 H+ (R05198, EC 1.1.2.8). Catalysed by alcohol dehydrogenase (cytochrome c): exaA (BV82_2997).

Other genes on the map
  BV82_4725: D-glycerate dehydrogenase [K00090; EC 1.1.1.79, 1.1.1.81, 1.1.1.215]

Compounds on the reference map, across all species
Pyruvate; Acetyl-CoA; Acetate; Oxaloacetate; Succinate; Formate; Thiamin diphosphate; Phosphoenolpyruvate; Malonyl-CoA; Acetaldehyde; Fumarate; (S)-Malate; (S)-Lactate; Acetyl phosphate; (R)-Lactate; Acetoacetyl-CoA; (S)-Lactaldehyde; Ethanol; Methylglyoxal; (R)-Lactaldehyde; (R)-2-Hydroxybutane-1,2,4-tricarboxylate; (R)-2-Ethylmalate; alpha-Isopropylmalate; Acetylenedicarboxylate; (R)-S-Lactoylglutathione; 2-Hydroxyethylenedicarboxylate; 2-(alpha-Hydroxyethyl)thiamine diphosphate; Acetyl adenylate; 2-Propylmalate; Enzyme N6-(lipoyl)lysine; Enzyme N6-(dihydrolipoyl)lysine; [Dihydrolipoyllysine-residue acetyltransferase] S-acetyldihydrolipoyllysine

Modules complete in this genome
  Pyruvate oxidation, pyruvate => acetyl-CoA (M00307)

Related pathways
  Glycolysis / Gluconeogenesis; Citrate cycle (TCA cycle); Fatty acid biosynthesis; Alanine, aspartate and glutamate metabolism; Glycine, serine and threonine metabolism; Valine, leucine and isoleucine biosynthesis; Lysine biosynthesis; Glyoxylate and dicarboxylate metabolism; Propanoate metabolism; Butanoate metabolism; Nicotinate and nicotinamide metabolism
